(R,R)-butane-2,3-diol biosynthesis in Solobacterium moorei F0204

Class: Polyol metabolism. Proteins placed by automatic annotation (unreviewed entries).

Sub-pathway: (R,R)-butane-2,3-diol from pyruvate
Step 2 of 3: acetolactate decarboxylase (EC 4.1.1.5). Genes: HMPREF9430_01190 (E7MNS0)
  (2S)-2-acetolactate + H(+) = (R)-acetoin + CO2 [RHEA:21580]
